One subsystem of EMBL GEMs Oblitimonas alkaliphila B4199, a genome-scale metabolic model of Oblitimonas alkaliphila B4199: 34 reactions and 37 genes.
The model file names no subsystems; reactions are grouped by the subsystem or pathway that their identifiers have in BiGG, VMH, KEGG or MetaCyc, so a group may be only a fragment of its pathway.

1. 2 Phosphoglycolate transport inout via proton symport
   H+ [extracellular space] + 2-Phosphoglycolate [extracellular space] <=> 2-Phosphoglycolate [cytosol] + H+ [cytosol]

2. Copper export via ATPase, EC 3.6.3.4
   ATP [cytosol] + Cu2+ [cytosol] + H2O [cytosol] => ADP [cytosol] + H+ [cytosol] + Phosphate [cytosol] + Cu2+ [extracellular space]
   Genes: AKN87_RS08880 [WP_053103195_1]

3. D-alanine transport via proton symport
   D-Alanine [extracellular space] + H+ [extracellular space] <=> D-Alanine [cytosol] + H+ [cytosol]
   Genes: AKN87_RS02075 [WP_053099428_1]

4. D-serine transport via proton symport
   H+ [extracellular space] + D-Serine [extracellular space] <=> H+ [cytosol] + D-Serine [cytosol]
   Genes: AKN87_RS02075 [WP_053099428_1]

5. L glutamate transport via proton symport  reversible
   L-Glutamate [extracellular space] + H+ [extracellular space] <=> L-Glutamate [cytosol] + H+ [cytosol]
   Genes: WP_053103631.1 or AKN87_RS10390 [WP_096334866_1]

6. Na+/glutamate symport
   L-Glutamate [extracellular space] + Sodium [extracellular space] => L-Glutamate [cytosol] + Sodium [cytosol]
   Genes: WP_053103631.1 or AKN87_RS10390 [WP_096334866_1]

7. Glycine betaine transport via proton symport, reversible
   Glycine betaine [extracellular space] + H+ [extracellular space] <=> Glycine betaine [cytosol] + H+ [cytosol]

8. Hexadecanoate transport via proton symport
   H+ [extracellular space] + Hexadecanoate (n-C16:0) [extracellular space] => H+ [cytosol] + Hexadecanoate (n-C16:0) [cytosol]
   Genes: AKN87_RS01235 [WP_053102228_1]

9. Hexadecanoate transport via proton symport
   H+ [periplasm] + Hexadecanoate (n-C16:0) [periplasm] => H+ [cytosol] + Hexadecanoate (n-C16:0) [cytosol]
   Genes: AKN87_RS01235 [WP_053102228_1] or AKN87_RS04230 [WP_053102581_1]

10. Ydroxyphenylacetate transport in via proton symporter
   H+ [extracellular space] + 4-Hydroxyphenylacetate [extracellular space] <=> H+ [cytosol] + 4-Hydroxyphenylacetate [cytosol]

11. L isoleucine reversible transport via proton symport
   H+ [extracellular space] + L-Isoleucine [extracellular space] <=> H+ [cytosol] + L-Isoleucine [cytosol]
   Genes: brnQ [WP_053102642_1]

12. L leucine reversible transport via proton symport
   H+ [extracellular space] + L-Leucine [extracellular space] <=> H+ [cytosol] + L-Leucine [cytosol]
   Genes: brnQ [WP_053102642_1]

13. L-leucine transport in via sodium symport
   L-Leucine [periplasm] + Sodium [periplasm] <=> L-Leucine [cytosol] + Sodium [cytosol]
   Genes: brnQ [WP_053102642_1]

14. L lysine transport out via proton antiport reversible
   L-Lysine [cytosol] + H+ [extracellular space] => H+ [cytosol] + L-Lysine [extracellular space]
   Genes: WP_053103538.1

15. L-methionine transport via ABC system
   ATP [cytosol] + H2O [cytosol] + L-Methionine [extracellular space] => ADP [cytosol] + H+ [cytosol] + L-Methionine [cytosol] + Phosphate [cytosol]
   Genes: WP_053100946.1 and AKN87_RS09805 [WP_053103324_1] and AKN87_RS09815 [WP_053103325_1]

16. Magnesium transport in/out via permease (no H+)
   Magnesium [extracellular space] => Magnesium [cytosol]
   Genes: mgtE [WP_053099809_1] or AKN87_RS00905 [WP_053102197_1] or mgtE [WP_053103135_1]

17. Molybdate transport via ABC system, EC 3.6.3.29
   ATP [cytosol] + H2O [cytosol] + Molybdate [extracellular space] => ADP [cytosol] + H+ [cytosol] + Molybdate [cytosol] + Phosphate [cytosol]
   Genes: modA [WP_053103075_1] and modB [WP_053103076_1] and AKN87_RS07930 [WP_053103077_1] and WP_096334882.1

18. NADH: quinone oxidoreductas, NQR-type
   4 H+ [cytosol] + Sodium [cytosol] + NADH [cytosol] + Ubiquinone-8 [cytosol] => NAD+ [cytosol] + Ubiquinol-8 [cytosol] + 3 H+ [periplasm] + Sodium [periplasm]
   Genes: AKN87_RS00590 [WP_053101557_1] and AKN87_RS00595 [WP_053101558_1] and AKN87_RS00600 [WP_053101559_1] and nqrE [WP_053101560_1] and WP_053101561.1 and AKN87_RS00585 [WP_053102164_1]

19. Sodium proton antiporter (H:NA is 2)
   Sodium [cytosol] + 2 H+ [extracellular space] => 2 H+ [cytosol] + Sodium [extracellular space]
   Genes: AKN87_RS00085 [WP_053101451_1]

20. Nickel transport via ABC system, EC 3.6.3.24
   ATP [cytosol] + H2O [cytosol] + Nickel [extracellular space] => ADP [cytosol] + H+ [cytosol] + Nickel [cytosol] + Phosphate [cytosol]

21. Octadecanoate transport via proton symport
   H+ [extracellular space] + Octadecanoate (n-C18:0) [extracellular space] => H+ [cytosol] + Octadecanoate (n-C18:0) [cytosol]
   Genes: AKN87_RS01235 [WP_053102228_1]

22. Octadecanoate transport via proton symport
   H+ [periplasm] + Octadecanoate (n-C18:0) [periplasm] => H+ [cytosol] + Octadecanoate (n-C18:0) [cytosol]
   Genes: AKN87_RS03575 [WP_053102490_1]

23. Octadecenoate transport via proton symport
   H+ [periplasm] + Octadecenoate (n-C18:1) [periplasm] => H+ [cytosol] + Octadecenoate (n-C18:1) [cytosol]
   Genes: AKN87_RS03575 [WP_053102490_1]

24. Phosphate transport in/out via three Na+ symporter
   3 Sodium [extracellular space] + Phosphate [extracellular space] => 3 Sodium [cytosol] + Phosphate [cytosol]
   Genes: WP_080995587.1

25. Ferredoxin:NAD oxidoreductase ( 2 protons traslocation)
   3 H+ [cytosol] + NAD+ [cytosol] + Ferredoxin (reduced form 4:2) [cytosol] => NADH [cytosol] + 2 H+ [extracellular space] + Ferredoxin (oxidized form 4:2) [cytosol]
   Genes: AKN87_RS10400 [WP_053101055_1] and AKN87_RS10410 [WP_053101057_1] and rsxB [WP_053101059_1] and rsxA [WP_053101060_1] and WP_053103373.1 and WP_053103374.1

26. Sulfate transport in via proton symport
   H+ [extracellular space] + Sulfate [extracellular space] => H+ [cytosol] + Sulfate [cytosol]
   Genes: AKN87_RS02020 [WP_053102299_1] or AKN87_RS11100 [WP_053103465_1]

27. Sulfur diffusion
   Sulfur [extracellular space] <=> Sulfur [cytosol]
   Genes: none (spontaneous)

28. Sulfate transport via ABC system, EC 3.6.3.25
   ATP [cytosol] + H2O [cytosol] + Sulfate [extracellular space] => ADP [cytosol] + H+ [cytosol] + Phosphate [cytosol] + Sulfate [cytosol]
   Genes: modA [WP_053103075_1] and modB [WP_053103076_1] and AKN87_RS07930 [WP_053103077_1] and WP_096334882.1

29. L tryptophan reversible transport via proton symport
   H+ [extracellular space] + L-Tryptophan [extracellular space] <=> H+ [cytosol] + L-Tryptophan [cytosol]
   Genes: AKN87_RS07905 [WP_053103072_1]

30. Thiosulfate transport via ABC system, EC 3.6.3.25
   ATP [cytosol] + H2O [cytosol] + Thiosulfate [extracellular space] => ADP [cytosol] + H+ [cytosol] + Phosphate [cytosol] + Thiosulfate [cytosol]
   Genes: modA [WP_053103075_1] and modB [WP_053103076_1] and AKN87_RS07930 [WP_053103077_1] and WP_096334882.1

31. Tetradecanoate transport via proton symport
   H+ [extracellular space] + Tetradecanoate (n-C14:0) [extracellular space] => H+ [cytosol] + Tetradecanoate (n-C14:0) [cytosol]
   Genes: AKN87_RS01235 [WP_053102228_1]

32. L tyrosine reversible transport via proton symport
   H+ [extracellular space] + L-Tyrosine [extracellular space] <=> H+ [cytosol] + L-Tyrosine [cytosol]
   Genes: tyrP [WP_053102830_1]

33. Uracil transport in via proton symport
   H+ [extracellular space] + Uracil [extracellular space] => H+ [cytosol] + Uracil [cytosol]
   Genes: AKN87_RS05730 [WP_053102766_1]

34. L valine reversible transport via proton symport
   H+ [extracellular space] + L-Valine [extracellular space] <=> H+ [cytosol] + L-Valine [cytosol]
   Genes: brnQ [WP_053102642_1]

Subsystem: Transport